L-phenylalanine biosynthesis in Papillibacter cinnamivorans DSM 12816

Class: Amino-acid biosynthesis. Proteins placed by automatic annotation (unreviewed entries).

Sub-pathway: phenylpyruvate from prephenate
Step 1 of 1: prephenate dehydratase (EC 4.2.1.51); chorismate mutase (EC 5.4.99.5). Genes: SAMN02745168_2402 (A0A1W2BVR2)
  prephenate + H(+) = 3-phenylpyruvate + CO2 + H2O [RHEA:21648]
  chorismate = prephenate [RHEA:13897]
